L-proline biosynthesis in Glutamicibacter uratoxydans

Class: Amino-acid biosynthesis. Proteins placed by automatic annotation (unreviewed entries).

Sub-pathway: L-glutamate 5-semialdehyde from L-glutamate
Step 1 of 2: glutamate 5-kinase (EC 2.7.2.11). Genes: proB (AUR04nite_18860, A0A4Y4DR02)
  L-glutamate + ATP = L-glutamyl 5-phosphate + ADP [RHEA:14877]
Step 2 of 2: glutamate-5-semialdehyde dehydrogenase (EC 1.2.1.41). Genes: proA (AUR04nite_18850, A0A4Y4DP34)
  L-glutamate 5-semialdehyde + phosphate + NADP(+) = L-glutamyl 5-phosphate + NADPH + H(+) [RHEA:19541]

Sub-pathway: L-proline from L-glutamate 5-semialdehyde
Step 1 of 1: pyrroline-5-carboxylate reductase (EC 1.5.1.2). Genes: proC (AUR04nite_08590, A0A4Y4DL28)
  L-proline + NADP(+) = (S)-1-pyrroline-5-carboxylate + NADPH + 2 H(+) [RHEA:14109]
  L-proline + NAD(+) = (S)-1-pyrroline-5-carboxylate + NADH + 2 H(+) [RHEA:14105]
